L-isoleucine biosynthesis in Actinomadura spongiicola

Class: Amino-acid biosynthesis. Proteins placed by automatic annotation (unreviewed entries).

Sub-pathway: 2-oxobutanoate from L-threonine
Step 1 of 1: threonine ammonia-lyase (EC 4.3.1.19). Genes: D0T12_14365 (A0A372GH61)
  L-threonine = 2-oxobutanoate + NH4(+) [RHEA:22108]

Sub-pathway: 2-oxobutanoate from pyruvate
Step 1 of 3: (R)-citramalate synthase (EC 2.3.3.21). Genes: D0T12_12570 (A0A372GL63)
  pyruvate + acetyl-CoA + H2O = (3R)-citramalate + CoA + H(+) [RHEA:19045]

Sub-pathway: L-isoleucine from 2-oxobutanoate
Step 1 of 4: acetolactate synthase (EC 2.2.1.6). Genes: D0T12_12625 (A0A372GKA9), D0T12_12630 (A0A372GKD6)
  2 pyruvate + H(+) = (2S)-2-acetolactate + CO2 [RHEA:25249]
Step 2 of 4: ketol-acid reductoisomerase (NADP(+)) (EC 1.1.1.86); ketol-acid reductoisomerase [NAD(P)(+)] (EC 1.1.1.383). Genes: ilvC (D0T12_12620, A0A372GL72)
  (2R)-2,3-dihydroxy-3-methylbutanoate + NADP(+) = (2S)-2-acetolactate + NADPH + H(+) [RHEA:22068]
  (2R,3R)-2,3-dihydroxy-3-methylpentanoate + NADP(+) = (S)-2-ethyl-2-hydroxy-3-oxobutanoate + NADPH + H(+) [RHEA:13493]
Step 3 of 4: dihydroxy-acid dehydratase (EC 4.2.1.9). Genes: ilvD (D0T12_23650, A0A372GDE9)
  (2R)-2,3-dihydroxy-3-methylbutanoate = 3-methyl-2-oxobutanoate + H2O [RHEA:24809]
  (2R,3R)-2,3-dihydroxy-3-methylpentanoate = (S)-3-methyl-2-oxopentanoate + H2O [RHEA:27694]
Step 4 of 4: branched-chain-amino-acid transaminase (EC 2.6.1.42). Genes: D0T12_12575 (A0A372GKA3)
  L-isoleucine + 2-oxoglutarate = (S)-3-methyl-2-oxopentanoate + L-glutamate [RHEA:24801]
  L-valine + 2-oxoglutarate = 3-methyl-2-oxobutanoate + L-glutamate [RHEA:24813]
  L-leucine + 2-oxoglutarate = 4-methyl-2-oxopentanoate + L-glutamate [RHEA:18321]
